Bacterial chemotaxis - Stutzerimonas degradans
KEGG pathway sdeg02030
Organism: Stutzerimonas degradans (Prokaryotes > Bacteria > other Gammaproteobacteria > Stutzerimonas)
The steps and any description are KEGG's general ones. This genome's genes are matched to them by orthology.
Class: Cellular Processes > Cell motility

Interactions and regulation (reference wiring, genes placed by orthology)
  Key: -> activation, -| inhibition, => induced expression, =| repressed expression, --- binding, -+- dissociation, ..> indirect effect, -/- lost interaction, ... state change.
  GOM96_02940 [cheA]/GOM96_04815 [cheA] -> cheY/GOM96_02950 [cheY]; cheB/GOM96_08750 [cheB]; GOM96_16815 [cheV]/GOM96_09955 [cheV]/GOM96_05555 [cheV] (phosphorylation)
  cheB/GOM96_08750 [cheB] -> GOM96_14155 [mcp] group (GOM96_14155 [mcp], GOM96_12355 [mcp], GOM96_15785 [mcp], GOM96_13515 [mcp], GOM96_15545 [mcp], GOM96_11610 [mcp], GOM96_15990 [mcp], GOM96_06345 [mcp], GOM96_07545 [mcp], GOM96_08800 [mcp], GOM96_08890 [mcp], GOM96_02250 [mcp], GOM96_02635 [mcp], GOM96_02740 [mcp], GOM96_02935 [mcp], GOM96_03730 [mcp], GOM96_03925 [mcp], GOM96_01285 [mcp]); GOM96_09320 [aer]/GOM96_02080 [aer] (demethylation, inhibition)
  GOM96_09320 [aer]/GOM96_02080 [aer] -> the complex of GOM96_02930 [cheW]/GOM96_04785 [cheW]/GOM96_04790 [cheW] + GOM96_02940 [cheA]/GOM96_04815 [cheA]
  GOM96_14155 [mcp] group -> the complex of GOM96_02930 [cheW]/GOM96_04785 [cheW]/GOM96_04790 [cheW] + GOM96_02940 [cheA]/GOM96_04815 [cheA]
  cheY/GOM96_02950 [cheY] ..> the complex of fliN + fliM/GOM96_10920 [fliM] + fliG
  the complex of fliN + fliM/GOM96_10920 [fliM] + fliG ..> the complex of motA/GOM96_04570 [motA]/GOM96_04805 [motA] + motB group (motB, motD, GOM96_11005 [motB], GOM96_04575 [motB])
  GOM96_05550 [cheR]/GOM96_08755 [cheR]/GOM96_02925 [cheR] -> GOM96_14155 [mcp] group; GOM96_09320 [aer]/GOM96_02080 [aer] (methylation, inhibition)
  GOM96_04820 [cheZ] -| cheY/GOM96_02950 [cheY] (dephosphorylation)
  fliN -| cheY/GOM96_02950 [cheY] (dephosphorylation)
  Maltose -> malE

Genes
  GOM96_14155: HAMP domain-containing protein [K03406]
  GOM96_12355: methyl-accepting chemotaxis protein [K03406]
  GOM96_15785: HAMP domain-containing protein [K03406]
  GOM96_13515: HAMP domain-containing protein [K03406]
  GOM96_15545: HAMP domain-containing protein [K03406]
  GOM96_11610: PAS domain S-box protein [K03406]
  GOM96_15990: HAMP domain-containing protein [K03406]
  GOM96_06345: HAMP domain-containing protein [K03406]
  GOM96_07545: HAMP domain-containing protein [K03406]
  GOM96_08800: HAMP domain-containing protein [K03406]
  GOM96_08890: methyl-accepting chemotaxis protein [K03406]
  GOM96_02250: HAMP domain-containing protein [K03406]
  GOM96_02635: HAMP domain-containing protein [K03406]
  GOM96_02740: HAMP domain-containing protein [K03406]
  GOM96_02935: methyl-accepting chemotaxis protein [K03406]
  GOM96_03730: HAMP domain-containing protein [K03406]
  GOM96_03925: HAMP domain-containing protein [K03406]
  GOM96_01285: HAMP domain-containing protein [K03406]
  GOM96_09320: PAS domain-containing protein [K03776]
  GOM96_02080: PAS domain-containing protein [K03776]
  malE (GOM96_07230): maltose/maltodextrin ABC transporter substrate-binding protein MalE [K10108]
  GOM96_02940: chemotaxis protein CheA [K03407; EC 2.7.13.3]
  GOM96_04815: chemotaxis protein CheA [K03407; EC 2.7.13.3]
  GOM96_02930: chemotaxis protein CheW [K03408]
  GOM96_04785: chemotaxis protein CheW [K03408]
  GOM96_04790: chemotaxis protein CheW [K03408]
  GOM96_02950: response regulator [K03413]
  cheY (GOM96_04825): chemotaxis protein CheY [K03413]
  GOM96_04820: protein phosphatase [K03414]
  GOM96_08750: chemotaxis protein CheB [K03412; EC 3.1.1.61, 3.5.1.44]
  cheB (GOM96_02920): chemotaxis-specific protein-glutamate methyltransferase CheB [K03412; EC 3.1.1.61, 3.5.1.44]
  cheB (GOM96_04810): chemotaxis-specific protein-glutamate methyltransferase CheB [K03412; EC 3.1.1.61, 3.5.1.44]
  GOM96_16815: response regulator [K03415]
  GOM96_09955: response regulator [K03415]
  GOM96_05555: response regulator [K03415]
  GOM96_05550: methyltransferase domain-containing protein [K00575; EC 2.1.1.80]
  GOM96_08755: protein-glutamate O-methyltransferase CheR [K00575; EC 2.1.1.80]
  GOM96_02925: methyltransferase domain-containing protein [K00575; EC 2.1.1.80]
  fliG (GOM96_10940): flagellar motor switch protein FliG [K02410]
  fliG (GOM96_04930): flagellar motor switch protein FliG [K02410]
  fliM (GOM96_04885): flagellar motor switch protein FliM [K02416]
  GOM96_10920: hypothetical protein [K02416]
  fliN (GOM96_10915): flagellar motor switch protein FliN [K02417]
  fliN (GOM96_04880): flagellar motor switch protein FliN [K02417]
  motA (GOM96_11000): flagellar motor stator protein MotA [K02556]
  motA (GOM96_08210): flagellar motor stator protein MotA [K02556]
  GOM96_04570: chemotaxis protein MotA [K02556]
  GOM96_04805: flagellar motor protein [K02556]
  GOM96_11005: OmpA family protein [K02557]
  motB (GOM96_08205): flagellar motor protein MotB [K02557]
  GOM96_04575: OmpA family protein [K02557]
  motD (GOM96_04800): flagellar motor protein MotD [K02557]
